One subsystem of EMBL GEMs Moraxella lincolnii CCUG 9405, a genome-scale metabolic model of Moraxella lincolnii CCUG 9405: 19 reactions and 18 genes.
The model file names no subsystems; reactions are grouped by the subsystem or pathway that their identifiers have in BiGG, VMH, KEGG or MetaCyc, so a group may be only a fragment of its pathway.

- D-Erythrose 4-phosphate + H2O + Phosphoenolpyruvate -> 2-Dehydro-3-deoxy-D-arabino-heptonate 7-phosphate + Phosphate in the cytosol. 3-deoxy-D-arabino-heptulosonate 7-phosphate synthetase (EC 2.5.1.54), encoded by WP_078306226.1.
- 2-Dehydro-3-deoxy-D-arabino-heptonate 7-phosphate -> 3-Dehydroquinate + Phosphate in the cytosol. 3-dehydroquinate synthase (EC 4.2.3.4), encoded by WP_078308141.1.
- 3-Dehydroquinate -> 3-Dehydroshikimate + H2O in the cytosol. 3-dehydroquinate dehydratase, irreversible (EC 4.2.1.10), encoded by WP_078306951.1.
- 3-Dehydroshikimate + H+ + Nicotinamide adenine dinucleotide phosphate - reduced <-> Nicotinamide adenine dinucleotide phosphate + Shikimate in the cytosol. Shikimate dehydrogenase (EC 1.1.1.282), encoded by WP_078307188.1.
- ATP + Shikimate -> ADP + H+ + Shikimate 5-phosphate in the cytosol. Shikimate kinase (EC 2.7.1.71), encoded by WP_078308093.1.
- Phosphoenolpyruvate + Shikimate 5-phosphate <-> 5-O-(1-Carboxyvinyl)-3-phosphoshikimate + Phosphate in the cytosol. 3-phosphoshikimate 1-carboxyvinyltransferase (EC 2.5.1.19), encoded by WP_078306739.1.
- 5-O-(1-Carboxyvinyl)-3-phosphoshikimate -> Chorismate + Phosphate in the cytosol. Chorismate synthase (EC 4.2.3.5), encoded by WP_078306500.1.
- Chorismate + L-Glutamine -> Anthranilate + L-Glutamate + H+ + Pyruvate in the cytosol. Anthranilate synthase (EC 4.1.3.27), encoded by WP_078307849.1 or WP_078307851.1 or (WP_078306925.1 and WP_078307851.1) or (WP_078307849.1 and WP_078307851.1).
- Anthranilate + 5-Phospho-alpha-D-ribose 1-diphosphate -> Diphosphate + N-(5-Phospho-D-ribosyl)anthranilate in the cytosol. Anthranilate phosphoribosyltransferase (EC 2.4.2.18), encoded by WP_078306924.1 or WP_078307849.1 or WP_078307851.1.
- N-(5-Phospho-D-ribosyl)anthranilate -> 1-(2-Carboxyphenylamino)-1-deoxy-D-ribulose 5-phosphate in the cytosol. Phosphoribosylanthranilate isomerase (irreversible) (EC 5.3.1.24), encoded by WP_078307897.1.
- 1-(2-Carboxyphenylamino)-1-deoxy-D-ribulose 5-phosphate + H+ -> C'-(3-Indolyl)-glycerol 3-phosphate + CO2 + H2O in the cytosol. Indole-3-glycerol-phosphate synthase (EC 4.1.1.48), encoded by WP_078306923.1.
- C'-(3-Indolyl)-glycerol 3-phosphate + L-Serine -> Glyceraldehyde 3-phosphate + H2O + L-Tryptophan in the cytosol. Tryptophan synthase (indoleglycerol phosphate) (EC 4.2.1.20), encoded by WP_078307519.1 and WP_078307903.1.
- C'-(3-Indolyl)-glycerol 3-phosphate -> Glyceraldehyde 3-phosphate + Indole in the cytosol. Tryptophan synthase (indoleglycerol phosphate) (EC 4.2.1.20), encoded by WP_078307519.1.
- Indole + L-Serine -> H2O + L-Tryptophan in the cytosol. Tryptophan synthase (indole) (EC 4.2.1.20), encoded by WP_078307903.1.
- 2-Oxoglutarate + L-Phenylalanine <-> L-Glutamate + Phenylpyruvate in the cytosol. Phenylalanine transaminase (EC 2.6.1.9), encoded by WP_078306464.1 or WP_078306577.1.
- 2-Oxoglutarate + L-Tyrosine <-> 3-(4-Hydroxyphenyl)pyruvate + L-Glutamate in the cytosol. Tyrosine transaminase (EC 2.6.1.1, 2.6.1.5, 2.6.1.57), encoded by WP_078306464.1.
- Chorismate -> Prephenate in the cytosol. Chorismate mutase (EC 5.4.99.5), encoded by WP_078306740.1.
- Nicotinamide adenine dinucleotide + Prephenate -> 3-(4-Hydroxyphenyl)pyruvate + CO2 + Nicotinamide adenine dinucleotide - reduced in the cytosol. Prephenate dehydrogenase (EC 1.3.1.12), encoded by WP_078306739.1.
- H+ + Prephenate -> CO2 + H2O + Phenylpyruvate in the cytosol. Prephenate dehydratase (EC 4.2.1.91), encoded by WP_078306740.1.

Genes: WP_078306924.1, WP_078307849.1, WP_078307851.1, WP_078306925.1, WP_078306740.1, WP_078306500.1, WP_078306226.1, WP_078308141.1, WP_078306951.1, WP_078306923.1, WP_078306464.1, WP_078306577.1, WP_078306739.1, WP_078307897.1, WP_078307188.1, WP_078308093.1, WP_078307519.1, WP_078307903.1

Subsystem: Tyrosine, Tryptophan, and Phenylalanine Metabolism